A KEGG organism pathway
Organism: Mycoplasma aquilae (Prokaryotes > Bacteria > Mycoplasmatota > Mycoplasma)
The steps and any description are KEGG's general ones. This genome's genes are matched to them by orthology.
Only part of this genome's gene assignments is listed here.

## Genes
- ligA (ACM0IS_00315): DNA ligase (NAD+) [K01972; EC 6.5.1.2]
- dnaG (ACM0IS_01685): DNA primase [K02316; EC 2.7.7.101]
- dnaE (ACM0IS_02075): DNA polymerase III subunit alpha [K02337; EC 2.7.7.7]
- dnaX (ACM0IS_03110): DNA polymerase III subunit gamma/tau [K02343; EC 2.7.7.7]

This pathway is DNA replication - Mycoplasma aquilae.
KEGG pathway maql03030
Class: Genetic Information Processing > Replication and repair

A complex network of interacting proteins and enzymes is required for DNA replication. Generally, DNA replication follows a multistep enzymatic pathway. At the DNA replication fork, a DNA helicase (DnaB or MCM complex) precedes the DNA synthetic machinery and unwinds the duplex parental DNA in cooperation with the SSB or RPA. On the leading strand, replication occurs continuously in a 5 to 3 direction, whereas on the lagging strand, DNA replication occurs discontinuously by synthesis and joining of short Okazaki fragments. In prokaryotes, the leading strand replication apparatus consists of a DNA polymerase (pol III core), a sliding clamp (beta), and a clamp loader (gamma delta complex). The DNA primase (DnaG) is needed to form RNA primers. Normally, during replication of the lagging-strand DNA template, an RNA primer is removed either by an RNase H or by the 5 to 3 exonuclease activity of DNA pol I, and the DNA ligase joins the Okazaki fragments. In eukaryotes, three DNA polymerases (alpha, delta, and epsilon) have been identified. DNA primase forms a permanent complex with DNA polymerase alpha. PCNA and RFC function as a clamp and a clamp loader. FEN 1 and RNase H1 remove the RNA from the Okazaki fragments and DNA ligase I joins the DNA.
